Organism: Paludibacterium denitrificans. Proteins placed by automatic annotation (unreviewed entries).

Sub-pathway: (S)-tetrahydrodipicolinate from L-aspartate
Step 3 of 4: 4-hydroxy-tetrahydrodipicolinate synthase (EC 4.3.3.7). Genes: dapA (GKE73_11605, A0A844GAL1)
  L-aspartate 4-semialdehyde + pyruvate = (2S,4S)-4-hydroxy-2,3,4,5-tetrahydrodipicolinate + H2O + H(+) [RHEA:34171]
Step 4 of 4: 4-hydroxy-tetrahydrodipicolinate reductase (EC 1.17.1.8). Genes: dapB (GKE73_01535, A0A844GCY8)
  (S)-2,3,4,5-tetrahydrodipicolinate + NADP(+) + H2O = (2S,4S)-4-hydroxy-2,3,4,5-tetrahydrodipicolinate + NADPH + H(+) [RHEA:35331]
  (S)-2,3,4,5-tetrahydrodipicolinate + NAD(+) + H2O = (2S,4S)-4-hydroxy-2,3,4,5-tetrahydrodipicolinate + NADH + H(+) [RHEA:35323]

Sub-pathway: L-lysine from DL-2,6-diaminopimelate
Step 1 of 1: diaminopimelate decarboxylase (EC 4.1.1.20). Genes: lysA (GKE73_11135, A0A844GDR7)
  meso-2,6-diaminopimelate + H(+) = L-lysine + CO2 [RHEA:15101]

Pathway: L-lysine biosynthesis via DAP pathway (amino-acid biosynthesis) in Paludibacterium denitrificans.
